MapMan bin: Multi-process regulation > SnRK1-kinase regulatory system > SnRK1-activating protein kinase (GRIK)
Species: Micromonas commoda
Database: MapMan bin assignment (PLAZA 5.0)
Identifier: 27.3.2
Parent bin: Multi-process regulation > SnRK1-kinase regulatory system

Genes assigned to this bin (1):
- MCO13G322
